One subsystem of AGORA2 Enhydrobacter aerosaccus ATCC 27094, a genome-scale metabolic model of Enhydrobacter aerosaccus ATCC 27094, version 2.01: 6 reactions and 8 genes.

1. N-acetylglutamate synthase, EC 2.3.1.1
   Acetyl-CoA + L-glutamate → N-acetyl-L-glutamate(2-) + CoA + H+  (cytosol)
   Genes: Enhydrobacter_aerosaccus_ATCC_27094__.RAST.CDS.5857

2. Acetylornithine deacetylase, reversible, EC 3.5.1.14, 3.5.1.16
   N(2)-acetyl-L-ornithine + H2O ⇌ Acetate + Ornithine  (cytosol)
   Genes: Enhydrobacter_aerosaccus_ATCC_27094__.RAST.CDS.3092 or Enhydrobacter_aerosaccus_ATCC_27094__.RAST.CDS.860 or Enhydrobacter_aerosaccus_ATCC_27094__.RAST.CDS.4677

3. ornithine carbamoyltransferase, EC 2.1.3.3
   Carbamoyl phosphate + Ornithine ⇌ L-citrulline + H+ + phosphate  (cytosol)
   Genes: Enhydrobacter_aerosaccus_ATCC_27094__.RAST.CDS.852

4. Ornithine Decarboxylase, EC 4.1.1.17
   H+ + Ornithine → CO2 + Putrescine  (cytosol)
   Genes: Enhydrobacter_aerosaccus_ATCC_27094__.RAST.CDS.1790

5. N-acetyl-g-glutamyl-phosphate reductase, EC 1.2.1.38
   2-acetamido-5-oxopentanoate + NADP+ + phosphate ⇌ N-acetyl-L-gamma-glutamyl phosphate(3-) + H+ + NADPH  (cytosol)
   Genes: Enhydrobacter_aerosaccus_ATCC_27094__.RAST.CDS.1901 or Enhydrobacter_aerosaccus_ATCC_27094__.RAST.CDS.192

6. L-Glutamate 5-Semialdehyde Dehydratase (Spontaneous)
   L-Glutamate 5-semialdehyde → 1-Pyrroline-5-carboxylate + H2O + H+  (cytosol)

Genes: Enhydrobacter_aerosaccus_ATCC_27094__.RAST.CDS.5857, Enhydrobacter_aerosaccus_ATCC_27094__.RAST.CDS.3092, Enhydrobacter_aerosaccus_ATCC_27094__.RAST.CDS.860, Enhydrobacter_aerosaccus_ATCC_27094__.RAST.CDS.4677, Enhydrobacter_aerosaccus_ATCC_27094__.RAST.CDS.1901, Enhydrobacter_aerosaccus_ATCC_27094__.RAST.CDS.192, Enhydrobacter_aerosaccus_ATCC_27094__.RAST.CDS.852, Enhydrobacter_aerosaccus_ATCC_27094__.RAST.CDS.1790

Subsystem: Urea cycle